Gut microbiome atlas model msp_1784: Folate biosynthesis
Organism: Prevotella jejuni (metagenomic species pangenome msp_1784)
14 reactions.
The model file names no subsystems; reactions are grouped by the subsystem or pathway that their identifiers have in BiGG, VMH, KEGG or MetaCyc, so a group may be only a fragment of its pathway.

1. GTP 7,8-8,9-dihydrolase, EC 3.5.4.16
   H2O + GTP => Formamidopyrimidine nucleoside triphosphate  (cytosol)

2. Formamidopyrimidine nucleoside triphosphate 7,8-8,9-dihydrolase, EC 3.5.4.16
   H2O + Formamidopyrimidine nucleoside triphosphate <=> Formate + H+ + 2,5-Diaminopyrimidine nucleoside triphosphate  (cytosol)

3. GTP 7,8-8,9-dihydrolase, EC 3.5.4.16, 6.-.-.-
   2,5-Diaminopyrimidine nucleoside triphosphate <=> 2,5-Diamino-6-(5'-triphosphoryl-3',4'-trihydroxy-2'-oxopentyl)- amino-4-oxopyrimidine  (cytosol)

4. 2-Amino-4-hydroxy-6-(erythro-1,2,3-trihydroxypropyl), EC 3.5.4.16
   2,5-Diamino-6-(5'-triphosphoryl-3',4'-trihydroxy-2'-oxopentyl)- amino-4-oxopyrimidine => H2O + 7,8-Dihydroneopterin 3'-triphosphate  (cytosol)

5. 2-Amino-4-hydroxy-6-(erythro-1,2,3-trihydroxypropyl), EC 3.1.3.1
   3 H2O + 7,8-Dihydroneopterin 3'-triphosphate => 3 Phosphate + 3 H+ + Dihydroneopterin  (cytosol)

6. 2-Amino-4-hydroxy-6-(D-erythro-1,2,3-trihydroxypropyl)-7,8-, EC 4.1.2.25
   Dihydroneopterin <=> Glycolaldehyde + 6-hydroxymethyl dihydropterin  (cytosol)

7. 2-Amino-4-hydroxy-6-hydroxymethyl-7,8-dihydropteridine:4-, EC 2.5.1.15
   ABEE + 6-hydroxymethyl dihydropterin => H2O + Dihydropteroate  (cytosol)

8. ATP:2-amino-4-hydroxy-6-hydroxymethyl-7,8-dihydropteridine, EC 2.7.6.3
   ATP + 6-hydroxymethyl dihydropterin => AMP + 2-Amino-4-hydroxy-6-hydroxymethyl-7-8-dihydropteridinediphosphate  (cytosol)

9. 2-Amino-4-hydroxy-6-hydroxymethyl-7,8-dihydropteridine-, EC 2.5.1.15
   ABEE + 2-Amino-4-hydroxy-6-hydroxymethyl-7-8-dihydropteridinediphosphate => PPi + Dihydropteroate  (cytosol)

10. chorismate:L-glutamine aminotransferase, EC 2.6.1.85
   L-Glutamine + Chorismate => L-Glutamate + ADC  (cytosol)

11. 4-amino-4-deoxychorismate pyruvate-lyase, EC 4.1.3.38
   ADC => Pyruvate + H+ + ABEE  (cytosol)

12. NADH:6,7-dihydropteridine oxidoreductase, EC 1.5.1.34
   NADH + H+ + Dihydrobiopterin => NAD + Tetrahydrobiopterin  (cytosol)

13. NADPH:6,7-dihydropteridine oxidoreductase, EC 1.5.1.34
   NADPH + H+ + Dihydrobiopterin => NADP + Tetrahydrobiopterin  (cytosol)

14. 6-Lactoyl-5,6,7,8-tetrahydropterin:NADP+ 2'-oxidoreductase, EC 1.1.1.153, 1.1.1.220
   NADPH + H+ + 6-Pyruvoyltetrahydropterin => NADP + 6-Lactoyl-5,6,7,8-tetrahydropterin  (cytosol)